Carbon fixation in photosynthetic organisms in Clostridium ljungdahlii (strain ATCC 55383 / DSM 13528 / PETC)
Subsystem of Path2Models BMID000000141971, a genome-scale metabolic model of Clostridium ljungdahlii (strain ATCC 55383 / DSM 13528 / PETC). It holds 20 reactions and 45 genes.
The model assigns no subsystems; reactions are grouped by the KEGG pathway of their KEGG reaction, so a group may be only a fragment of its pathway. Arrows are two-way because the pipeline did not curate directions.

1. D-fructose-1,6-bisphosphate D-glyceraldehyde-3-phosphate-lyase (glycerone-phosphate-forming) (MNXR2184_i), EC 4.1.2.13
   D-fructofuranose 1,6-bisphosphate(4-) ⇌ D-glyceraldehyde 3-phosphate + glycerone phosphate  (intracellular)
   Genes: CLJU_c00660 or CLJU_c02810 or MetaCyc_GHMO_66_MONOMER or MetaCyc_GHMO_281_MONOMER

2. D-glyceraldehyde-3-phosphate:NAD+ oxidoreductase (phosphorylating) (MNXR2549_i), EC 1.2.1.12, 1.2.1.13, 1.2.1.59
   H(+) + NADH(2-) + 3-phosphonato-D-glyceroyl phosphate(4-) ⇌ D-glyceraldehyde 3-phosphate + NAD(+) + phosphate  (intracellular)
   Genes: CLJU_c13400 or CLJU_c39150 or MetaCyc_GHMO_1340_MONOMER or MetaCyc_GHMO_3914_MONOMER

3. D-glyceraldehyde-3-phosphate aldose-ketose-isomerase (MNXR5115_i), EC 5.3.1.1
   glycerone phosphate ⇌ D-glyceraldehyde 3-phosphate  (intracellular)
   Genes: CLJU_c39130 or MetaCyc_GHMO_3912_MONOMER

4. Sedoheptulose-7-phosphate:D-glyceraldehyde-3-phosphate glycolaldehyde transferase (MNXR56324_i), EC 2.2.1.1
   sedoheptulose 7-phosphate(2-) + D-glyceraldehyde 3-phosphate ⇌ D-xylulose 5-phosphate(2-) + D-ribose 5-phosphate  (intracellular)
   Genes: CLJU_c03050 or CLJU_c03060 or CLJU_c25830 or MetaCyc_GHMO_305_MONOMER or MetaCyc_GHMO_306_MONOMER or MetaCyc_GHMO_2581_MONOMER or MetaCyc_GHMO_2582_MONOMER

5. D-ribose-5-phosphate aldose-ketose-isomerase (MNXR55894_i), EC 5.3.1.20, 5.3.1.6
   D-ribulose 5-phosphate(2-) ⇌ D-ribose 5-phosphate  (intracellular)
   Genes: CLJU_c02310 or MetaCyc_GHMO_219_MONOMER or MetaCyc_GHMO_231_MONOMER

6. D-Ribulose-5-phosphate 3-epimerase (MNXR4653_i), EC 5.1.3.1
   D-xylulose 5-phosphate(2-) ⇌ D-ribulose 5-phosphate(2-)  (intracellular)
   Genes: CLJU_c12640 or MetaCyc_GHMO_1264_MONOMER

7. D-Fructose 6-phosphate:D-glyceraldehyde-3-phosphate glycolaldehyde transferase (MNXR35646_i), EC 2.2.1.1
   D-xylulose 5-phosphate(2-) + D-erythrose 4-phosphate(2-) ⇌ D-glyceraldehyde 3-phosphate + beta-D-fructofuranose 6-phosphate(2-)  (intracellular)
   Genes: CLJU_c03050 or CLJU_c03060 or CLJU_c25830 or MetaCyc_GHMO_305_MONOMER or MetaCyc_GHMO_306_MONOMER or MetaCyc_GHMO_2581_MONOMER or MetaCyc_GHMO_2582_MONOMER

8. D-glyceraldehyde-3-phosphate:NADP+ oxidoreductase (phosphorylating) (MNXR2550_i), EC 1.2.1.13, 1.2.1.59
   H(+) + 3-phosphonato-D-glyceroyl phosphate(4-) + NADPH ⇌ NADP(+) + D-glyceraldehyde 3-phosphate + phosphate  (intracellular)
   Genes: CLJU_c13400 or CLJU_c39150 or MetaCyc_GHMO_1340_MONOMER

9. D-Xylulose 5-phosphate D-glyceraldehyde-3-phosphate-lyase (adding phosphate; acetyl-phosphate-forming) (MNXR5894_i), EC 4.1.2.22, 4.1.2.9
   H2O + acetyl phosphate(2-) + D-glyceraldehyde 3-phosphate ⇌ D-xylulose 5-phosphate(2-) + phosphate  (intracellular)

10. (S)-Malate:NADP+ oxidoreductase(oxaloacetate-decarboxylating) (MNXR3471_i), EC 1.1.1.38, 1.1.1.39, 1.1.1.40, 4.1.1.3
   CO(2) + pyruvate + NADPH ⇌ NADP(+) + (S)-malate  (intracellular)
   Genes: MetaCyc_GHMO_416_MONOMER or MetaCyc_GHMO_2535_MONOMER

11. (S)-malate:NAD+ oxidoreductase (decarboxylating) (MNXR3470_i), EC 1.1.1.38, 1.1.1.39, 1.1.1.40, 4.1.1.3
   NAD(+) + (S)-malate ⇌ NADH(2-) + CO(2) + pyruvate  (intracellular)
   Genes: CLJU_c04160 or CLJU_c25360 or CLJU_c38460 or MetaCyc_GHMO_3049_MONOMER or MetaCyc_GHMO_3845_MONOMER

12. ATP:oxaloacetate carboxy-lyase (transphosphorylating;phosphoenolpyruvate-forming) (MNXR4383_i), EC 4.1.1.49
   CO(2) + ADP + phosphoenolpyruvate ⇌ ATP + oxaloacetate  (intracellular)
   Genes: CLJU_c06210 or MetaCyc_GHMO_621_MONOMER

13. L-Aspartate:2-oxoglutarate aminotransferase (MNXR32641_i), EC 2.6.1.1
   oxaloacetate + L-glutamate ⇌ 2-oxoglutarate + L-aspartate(1-)  (intracellular)
   Genes: CLJU_c04650 or CLJU_c13340 or CLJU_c21290 or MetaCyc_GHMO_1334_MONOMER or MetaCyc_GHMO_2128_MONOMER

14. L-Alanine:2-oxoglutarate aminotransferase (MNXR32635_i), EC 2.6.1.2
   pyruvate + L-glutamate ⇌ 2-oxoglutarate + L-alanine zwitterion  (intracellular)
   Genes: CLJU_c04650 or CLJU_c13340 or CLJU_c21290

15. phosphate:oxaloacetate carboxy-lyase (adding phosphate;phosphoenolpyruvate-forming) (MNXR4381_i), EC 4.1.1.31
   H(+) + oxaloacetate + phosphate ⇌ CO(2) + H2O + phosphoenolpyruvate  (intracellular)
   Genes: CLJU_c06210

16. ATP:pyruvate,phosphate phosphotransferase (MNXR4389_i), EC 2.7.9.1
   pyruvate + ATP + phosphate ⇌ H(+) + diphosphate(3-) + AMP + phosphoenolpyruvate  (intracellular)
   Genes: CLJU_c08140 or MetaCyc_GHMO_814_MONOMER

17. (S)-malate:NAD+ oxidoreductase (MNXR3464_i), EC 1.1.1.299, 1.1.1.37, 1.1.1.38
   H(+) + NADH(2-) + oxaloacetate ⇌ NAD(+) + (S)-malate  (intracellular)
   Genes: MetaCyc_GHMO_592_MONOMER

18. D-Fructose-1,6-bisphosphate 1-phosphohydrolase (MNXR39683_i), EC 3.1.3.11
   H2O + D-fructofuranose 1,6-bisphosphate(4-) ⇌ beta-D-fructofuranose 6-phosphate(2-) + phosphate  (intracellular)
   Genes: CLJU_c29050 or CLJU_c03250 or CLJU_c25790 or MetaCyc_GHMO_2904_MONOMER

19. Sedoheptulose 1,7-bisphosphate D-glyceraldehyde-3-phosphate-lyase (MNXR2186_i), EC 4.1.2.-, 4.1.2.13
   D-erythrose 4-phosphate(2-) + glycerone phosphate ⇌ sedoheptulose 1,7-bisphosphate(4-)  (intracellular)
   Genes: CLJU_c00660 or CLJU_c02810

20. ATP:3-phospho-D-glycerate 1-phosphotransferase (MNXR4189_i), EC 2.7.2.3
   3-phosphonato-D-glyceroyl phosphate(4-) + ADP ⇌ 3-phospho-D-glycerate + ATP  (intracellular)
   Genes: CLJU_c39140 or MetaCyc_GHMO_3913_MONOMER

Genes: CLJU_c00660, CLJU_c02810, MetaCyc_GHMO_66_MONOMER, MetaCyc_GHMO_281_MONOMER, CLJU_c13400, CLJU_c39150, MetaCyc_GHMO_1340_MONOMER, MetaCyc_GHMO_3914_MONOMER, CLJU_c39130, MetaCyc_GHMO_3912_MONOMER, CLJU_c29050, CLJU_c03250, CLJU_c25790, MetaCyc_GHMO_2904_MONOMER, CLJU_c39140, MetaCyc_GHMO_3913_MONOMER, CLJU_c06210, MetaCyc_GHMO_621_MONOMER, CLJU_c03050, CLJU_c03060, CLJU_c25830, MetaCyc_GHMO_305_MONOMER, MetaCyc_GHMO_306_MONOMER, MetaCyc_GHMO_2581_MONOMER, MetaCyc_GHMO_2582_MONOMER, CLJU_c02310, MetaCyc_GHMO_219_MONOMER, MetaCyc_GHMO_231_MONOMER, CLJU_c12640, MetaCyc_GHMO_1264_MONOMER, CLJU_c04650, CLJU_c13340, CLJU_c21290, MetaCyc_GHMO_1334_MONOMER, MetaCyc_GHMO_2128_MONOMER, CLJU_c08140, MetaCyc_GHMO_814_MONOMER, CLJU_c04160, CLJU_c25360, CLJU_c38460, MetaCyc_GHMO_3049_MONOMER, MetaCyc_GHMO_3845_MONOMER, MetaCyc_GHMO_416_MONOMER, MetaCyc_GHMO_2535_MONOMER, MetaCyc_GHMO_592_MONOMER